Propanoate metabolism - Slackia exigua
KEGG pathway seig00640
Organism: Slackia exigua (Prokaryotes > Bacteria > Actinomycetota > Slackia)
The steps and any description are KEGG's general ones. This genome's genes are matched to them by orthology.
Only part of this genome's gene assignments is listed here.
Class: Metabolism > Carbohydrate metabolism

## Reactions
  (Z)-But-2-ene-1,2,3-tricarboxylate <=> (2S,3R)-3-Hydroxybutane-1,2,3-tricarboxylate. (2S,3R)-3-Hydroxybutane-1,2,3-tricarboxylate <=> (Z)-But-2-ene-1,2,3-tricarboxylate + H2O (R04425, EC 4.2.1.99). Catalysed by aconitate hydratase A / 2-methylisocitrate dehydratase: acnA (M1L65_02570).
  Propanoyl phosphate <=> Propanoyl-CoA. Propanoyl-CoA + Orthophosphate <=> Propanoyl phosphate + CoA (R00921, EC 2.3.1.8). Catalysed by phosphate acetyltransferase: pta (M1L65_04425).
  Acetyl-CoA => Malonyl-CoA. ATP + Acetyl-CoA + HCO3- <=> ADP + Orthophosphate + Malonyl-CoA (R00742, EC 6.4.1.2). Catalysed by acetyl-CoA carboxylase, biotin carboxylase subunit: accC (M1L65_01875).
